# Pentose and glucuronate interconversions - Sporisorium graminicola
KEGG pathway sgra00040
Organism: Sporisorium graminicola (Eukaryotes > Fungi > Basidiomycetes > Ustilaginomycetes)
Genes are placed on KEGG's reference pathway by orthology. The organism may not use every step.
Class: Metabolism > Carbohydrate metabolism

Galacturonate degradation, fungi, galacturonate => glycerol (module M00630, partly present)
1. D-Galacturonate => L-Galactonate. L-Galactonate + NADP+ <=> D-Galacturonate + NADPH + H+ (R07676, EC 1.1.1.-). Catalysed by D-galacturonate reductase: EX895_000445. Alternatively: L-Galactonate + NAD+ <=> D-Galacturonate + NADH + H+ (R10565, EC 1.1.1.-). Catalysed by D-galacturonate reductase: EX895_000445.
2. L-Galactonate => 2-Dehydro-3-deoxy-L-galactonate. Reaction R10532. No gene is listed for this step.
3. 2-Dehydro-3-deoxy-L-galactonate => L-Glyceraldehyde. Reaction R10550. No gene is listed for this step.
4. L-Glyceraldehyde => Glycerol. L-Glyceraldehyde + NADPH + H+ <=> Glycerol + NADP+ (R10563, EC 1.1.1.372). Catalysed by L-glyceraldehyde reductase: EX895_001429.

Further reactions
* UDP-glucose <=> UDP-glucuronate. UDP-glucose + H2O + 2 NAD+ <=> UDP-glucuronate + 2 NADH + 2 H+ (R00286, EC 1.1.1.22). Catalysed by UDPglucose 6-dehydrogenase: EX895_000143.
* D-Glucuronate <=> L-Gulonate. L-Gulonate + NADP+ <=> D-Glucuronate + NADPH + H+ (R01481, EC 1.1.1.2). Catalysed by alcohol dehydrogenase (NADP+): EX895_003945.
* Xylitol <=> D-Xylulose. Xylitol + NAD+ <=> D-Xylulose + NADH + H+ (R01896, EC 1.1.1.14, 1.1.1.9). Catalysed by L-iditol 2-dehydrogenase: EX895_000640; D-xylulose reductase: EX895_005002.
* D-Xylulose <=> D-Xylulose 5-phosphate. ATP + D-Xylulose <=> ADP + D-Xylulose 5-phosphate (R01639, EC 2.7.1.17). Catalysed by xylulokinase: EX895_004008.
* Pectate => Digalacturonate. Pectate + H2O <=> Digalacturonate + Pectate (R02360, EC 3.2.1.15). Catalysed by polygalacturonase: EX895_005162.
* D-Glucose 1-phosphate => UDP-glucose. UTP + D-Glucose 1-phosphate <=> Diphosphate + UDP-glucose (R00289, EC 2.7.7.9). Catalysed by UTP--glucose-1-phosphate uridylyltransferase: EX895_002946.
* D-Xylose => D-Xylonolactone. D-Xylose + NADP+ <=> D-Xylonolactone + NADPH + H+ (R01430, EC 1.1.1.179). Catalysed by D-xylose 1-dehydrogenase (NADP+, D-xylono-1,5-lactone-forming): EX895_002716.
* Pectate => D-Galacturonate. Pectate + H2O <=> D-Galacturonate + Pectate (R01982, EC 3.2.1.15). Catalysed by polygalacturonase: EX895_005162.
* 2-Dehydro-3-deoxy-D-gluconate <=> (4S)-4,6-Dihydroxy-2,5-dioxohexanoate. 2-Dehydro-3-deoxy-D-gluconate + NAD+ <=> (4S)-4,6-Dihydroxy-2,5-dioxohexanoate + NADH + H+ (R01542, EC 1.1.1.127). Catalysed by 2-dehydro-3-deoxy-D-gluconate 5-dehydrogenase: EX895_005095.
* D-Ribulose 5-phosphate <=> D-Xylulose 5-phosphate (R01529, EC 5.1.3.1). Catalysed by ribulose-phosphate 3-epimerase: EX895_000378.
* D-Ribulose <=> D-Ribulose 5-phosphate. ATP + D-Ribulose <=> ADP + D-Ribulose 5-phosphate (R01526, EC 2.7.1.47). Catalysed by D-ribulokinase: EX895_003943.
* L-Arabitol <=> L-Xylulose. L-Arabitol + NAD+ <=> L-Xylulose + NADH + H+ (R01903, EC 1.1.1.12). Catalysed by L-arabinitol 4-dehydrogenase: EX895_000648.
* D-Arabitol <=> D-Ribulose. D-Arabitol + NAD+ <=> D-Ribulose + NADH + H+ (R07134, EC 1.1.1.250). Catalysed by D-arabinitol 2-dehydrogenase: EX895_000132.
